Starch and sucrose metabolism - Pseudomonas alkylphenolica
KEGG pathway palk00500
Organism: Pseudomonas alkylphenolica (Prokaryotes > Bacteria > other Gammaproteobacteria > Pseudomonas)
Genes are placed on KEGG's reference pathway by orthology. The organism may not use every step.
Class: Metabolism > Carbohydrate metabolism

Trehalose biosynthesis, D-glucose-1P => trehalose (module M00565, partly present):
(1) D-Glucose 1-phosphate => ADP-glucose. Reaction R00948. No gene is listed for this step.
(2) ADP-glucose => Amylose. ADP-glucose + Amylose <=> ADP + Amylose (R02421, EC 2.4.1.21). Catalysed by starch synthase: PSAKL28_29820.
(3) Amylose <=> Starch (R02110, EC 2.4.1.18). Catalysed by 1,4-alpha-glucan branching enzyme: PSAKL28_21010.
(4) Starch => Maltodextrin. Starch + n H2O <=> (n+1) Maltodextrin (R11261, EC 3.2.1.68). Catalysed by isoamylase: PSAKL28_29870.
(5) Maltodextrin <=> 1-alpha-D-[(1->4)-alpha-D-Glucosyl](n-1)-alpha-D-glucopyranoside (R01824, EC 5.4.99.15). Catalysed by (1->4)-alpha-D-glucan 1-alpha-D-glucosylmutase: PSAKL28_29850.
(6) 1-alpha-D-[(1->4)-alpha-D-Glucosyl](n-1)-alpha-D-glucopyranoside => alpha,alpha-Trehalose. 1-alpha-D-[(1->4)-alpha-D-Glucosyl](n-1)-alpha-D-glucopyranoside + H2O <=> alpha,alpha-Trehalose + Maltodextrin (R11256, EC 3.2.1.141). Catalysed by maltooligosyltrehalose trehalohydrolase: PSAKL28_29830.

Glycogen degradation, glycogen => glucose-6P (module M00855, partly present):
(1) Starch => D-Glucose 1-phosphate. Starch + Orthophosphate <=> Amylose + D-Glucose 1-phosphate (R02111, EC 2.4.1.1). Catalysed by glycogen phosphorylase: PSAKL28_49340; 4-alpha-glucanotransferase: PSAKL28_29840.
(2) D-Glucose 1-phosphate <=> D-Glucose 6-phosphate (R08639, EC 5.4.2.2). Catalysed by phosphoglucomutase: PSAKL28_23100; phosphomannomutase / phosphoglucomutase: PSAKL28_51510.

Further reactions:
D-Glucose 1-phosphate => UDP-glucose. UTP + D-Glucose 1-phosphate <=> Diphosphate + UDP-glucose (R00289, EC 2.7.7.9). Catalysed by UTP--glucose-1-phosphate uridylyltransferase: PSAKL28_32240.
D-Glucose => D-Glucose 6-phosphate. ATP + D-Glucose <=> ADP + D-Glucose 6-phosphate (R00299, EC 2.7.1.2). Catalysed by glucokinase: PSAKL28_42360.
D-Glucose 6-phosphate <=> D-Fructose 6-phosphate (R00771, EC 5.3.1.9). Catalysed by glucose-6-phosphate isomerase: PSAKL28_07440.
alpha-Maltose 1-phosphate => Amylose. alpha-Maltose 1-phosphate + Amylose(n) <=> Orthophosphate + Amylose(n+2) (R09994, EC 2.4.99.16). Catalysed by starch synthase (maltosyl-transferring): PSAKL28_20990.
Cellobiose => D-Glucose. Cellobiose + H2O <=> 2 D-Glucose (R00306, EC 3.2.1.21). Catalysed by beta-glucosidase: PSAKL28_10390.
Cellodextrin => Cellobiose + D-Glucose. Cellodextrin + (n-2) H2O <=> (n-2) D-Glucose + Cellobiose (R02887, EC 3.2.1.21). Catalysed by beta-glucosidase: PSAKL28_10390.
Starch <=> Dextrin + Maltose (R02112, EC 3.2.1.1). Catalysed by maltose alpha-D-glucosyltransferase / alpha-amylase: PSAKL28_21000.
Maltose <=> alpha,alpha-Trehalose (R01557, EC 5.4.99.16). Catalysed by maltose alpha-D-glucosyltransferase / alpha-amylase: PSAKL28_21000.
Maltose => D-Glucose + Amylose. Amylose + n D-Glucose <=> n Maltose (R05196, EC 2.4.1.25). Catalysed by 4-alpha-glucanotransferase: PSAKL28_29840.
Maltodextrin => Maltose. Maltodextrin + H2O <=> Maltose (R11262, EC 3.2.1.1). Catalysed by maltose alpha-D-glucosyltransferase / alpha-amylase: PSAKL28_21000.
beta-D-Glucoside => D-Glucose. beta-D-Glucoside + H2O <=> D-Glucose + ROH (R03527, EC 3.2.1.21). Catalysed by beta-glucosidase: PSAKL28_10390.
